7-cyano-7-deazaguanine biosynthesis in Leptospira andrefontaineae

Class: Purine metabolism. Proteins placed by automatic annotation (unreviewed entries).

Member: 6-carboxytetrahydropterin synthase (EC 4.1.2.50). Genes: EHO65_04710 (A0A4R9H995), queD (EHO65_14870, A0A4V3JFL4)
  7,8-dihydroneopterin 3'-triphosphate + H2O = 6-carboxy-5,6,7,8-tetrahydropterin + triphosphate + acetaldehyde + 2 H(+) [RHEA:27966]
Member: 7-carboxy-7-deazaguanine synthase (EC 4.3.99.3). Genes: queE (EHO65_10655, A0A4R9H428)
  6-carboxy-5,6,7,8-tetrahydropterin + H(+) = 7-carboxy-7-carbaguanine + NH4(+) [RHEA:27974]
Member: 7-cyano-7-deazaguanine synthase (EC 6.3.4.20). Genes: queC (EHO65_14875, A0A4R9H0H4)
  7-carboxy-7-carbaguanine + NH4(+) + 2 ATP = 7-cyano-7-carbaguanine + 2 AMP + 2 diphosphate + 2 H(+) [RHEA:27982]
